# Protein biosynthesis > ribosome biogenesis > small ribosomal subunit (SSU) > SSU proteome > component RPS3a

Organism: Triticum aestivum
Source: MapMan bin assignment (PLAZA 5.0)

Genes assigned to this bin (3):
- LOC542931 (40S ribosomal protein S3a)
- LOC123098376 (40S ribosomal protein S3a)
- LOC542963 (40S ribosomal protein S3a)

Identifier: 17.1.3.1.4
Parent bin: Protein biosynthesis > ribosome biogenesis > small ribosomal subunit (SSU) > SSU proteome
